Organism: Macaca mulatta

Ligands in cell-cell communication lists:
- NGF: listed by ConnectomeDB2025; inferred from the human pair; PMID 30061605

Receptor: SORCS2